Tetrahydrofolate interconversion in Roseisalinus antarcticus

Class: One-carbon metabolism. Proteins placed by automatic annotation (unreviewed entries).

Member: glycine hydroxymethyltransferase (EC 2.1.2.1); D-alanine 2-hydroxymethyltransferase (EC 2.1.2.7). Genes: glyA1 (ROA7023_03444, A0A1Y5TUW1)
  (6R)-5,10-methylene-5,6,7,8-tetrahydrofolate + glycine + H2O = (6S)-5,6,7,8-tetrahydrofolate + L-serine [RHEA:15481]
  (6R)-5,10-methylene-5,6,7,8-tetrahydrofolate + D-alanine + H2O = 2-methylserine + (6S)-5,6,7,8-tetrahydrofolate [RHEA:10064]
Member: methylenetetrahydrofolate reductase (NADH) (EC 1.5.1.54); methylenetetrahydrofolate reductase [NAD(P)H] (EC 1.5.1.20). Genes: metF (ROA7023_00973, A0A1Y5RYF8)
  (6S)-5-methyl-5,6,7,8-tetrahydrofolate + NAD(+) = (6R)-5,10-methylene-5,6,7,8-tetrahydrofolate + NADH + H(+) [RHEA:19821]
Member: formate--tetrahydrofolate ligase (EC 6.3.4.3). Genes: fhs (ROA7023_02215, A0A1Y5SY32)
  (6S)-5,6,7,8-tetrahydrofolate + formate + ATP = (6R)-10-formyltetrahydrofolate + ADP + phosphate [RHEA:20221]
Member: methylenetetrahydrofolate dehydrogenase (NADP(+)) (EC 1.5.1.5); methenyltetrahydrofolate cyclohydrolase (EC 3.5.4.9). Genes: folD (ROA7023_02214, A0A1Y5T2Q6)
  (6R)-5,10-methylene-5,6,7,8-tetrahydrofolate + NADP(+) = (6R)-5,10-methenyltetrahydrofolate + NADPH [RHEA:22812]
  (6R)-5,10-methenyltetrahydrofolate + H2O = (6R)-10-formyltetrahydrofolate + H(+) [RHEA:23700]
